Lipoprotein biosynthesis (diacylglyceryl transfer) in Paracidovorax valerianellae

Class: Protein modification. Proteins placed by automatic annotation (unreviewed entries).

Member: phosphatidylglycerol--prolipoprotein diacylglyceryl transferase (EC 2.5.1.145). Genes: lgt (SAMN05192589_10214, A0A1G6KYM5)
  L-cysteinyl-[prolipoprotein] + a 1,2-diacyl-sn-glycero-3-phospho-(1'-sn-glycerol) = an S-1,2-diacyl-sn-glyceryl-L-cysteinyl-[prolipoprotein] + sn-glycerol 1-phosphate + H(+) [RHEA:56712]
